Pathway: Caprolactam degradation - Vibrio sp. EJY3
KEGG pathway vej00930
Organism: Vibrio sp. EJY3 (Prokaryotes > Bacteria > other Gammaproteobacteria > Vibrio)
The steps and any description are KEGG's general ones. This genome's genes are matched to them by orthology.
Class: Metabolism > Xenobiotics biodegradation and metabolism

Reactions
5-Carboxy-2-pentenoyl-CoA => (3S)-3-Hydroxyadipyl-CoA. 5-Carboxy-2-pentenoyl-CoA + H2O <=> (3S)-3-Hydroxyadipyl-CoA (R06942, EC 4.2.1.17). Catalysed by 3-hydroxyacyl-CoA dehydrogenase / enoyl-CoA hydratase / 3-hydroxybutyryl-CoA epimerase: fadJ (VEJY3_11375); 3-hydroxyacyl-CoA dehydrogenase / enoyl-CoA hydratase / 3-hydroxybutyryl-CoA epimerase / enoyl-CoA isomerase: fadB (VEJY3_00140).
(3S)-3-Hydroxyadipyl-CoA => 3-Oxoadipyl-CoA. (3S)-3-Hydroxyadipyl-CoA + NAD+ <=> 3-Oxoadipyl-CoA + NADH + H+ (R06941, EC 1.1.1.35). Catalysed by 3-hydroxyacyl-CoA dehydrogenase / enoyl-CoA hydratase / 3-hydroxybutyryl-CoA epimerase: fadJ; 3-hydroxyacyl-CoA dehydrogenase / enoyl-CoA hydratase / 3-hydroxybutyryl-CoA epimerase / enoyl-CoA isomerase: fadB.
